N(7)-methylguanine-tRNA biosynthesis in Ruegeria atlantica

Class: tRNA modification. Proteins placed by automatic annotation (unreviewed entries).

Member: tRNA (guanine(46)-N(7))-methyltransferase (EC 2.1.1.33). Genes: trmB (RUM4293_02017, A0A0N7LNR1)
  guanosine(46) in tRNA + S-adenosyl-L-methionine = N(7)-methylguanosine(46) in tRNA + S-adenosyl-L-homocysteine [RHEA:42708]
